# miR-24-3p (seed GGCUCAG)

Organism: Gallus gallus
Source: TargetScanHuman 8.0
Method: default predictions from seed matches in 3' UTRs; a lower score predicts stronger repression; sites lie in this species' sequence aligned to the human 3' UTR, and genes are matched by the human symbol

Members: gga-miR-24-3p UGGCUCAGUUCAGCAGGAACAG

Cumulative weighted context++ score -0.4 or lower (21):
- B3GNT5 (UDP-GlcNAc:betaGal beta-1,3-N-acetylglucosaminyltransferase 5)
- BCL2L11 (BCL2 like 11)
- CACHD1 (cache domain containing 1)
- CDC27 (cell division cycle 27)
- CREB3L3 (cAMP responsive element binding protein 3 like 3)
- FAM78B (family with sequence similarity 78 member B)
- FST (follistatin)
- NEFM (neurofilament, medium polypeptide)
- OXLD1 (oxidoreductase-like domain containing 1)
- PRKCH (protein kinase C eta)
- RAP1A (RAP1A, member of RAS oncogene family)
- RAP1B (RAP1B, member of RAS oncogene family)
- RAP2A (RAP2A, member of RAS oncogene family)
- SCML1
- SELENON (selenoprotein N)
- SNN (stannin)
- TMEM161B (transmembrane protein 161B)
- UGCG (UDP-glucose ceramide glucosyltransferase)
- VGLL3 (vestigial like family member 3)
- WHSC1 (Wolf-Hirschhorn syndrome candidate 1)
- ZNF654 (zinc finger protein 654)

Score from -0.4 to -0.2 (51):
LOC107048990, TNFRSF19, RNF165, AGPAT3, POMGNT1, VCPIP1, RASA1, STC2, PHAF1, TSHZ2, MFN1, ATAD2B, SESN1, ELL, ETS1, ABHD2, WNT4, CDKN1C, PTPRD, POLR3H, DNAJC16, CDV3, MKX, KCNK2, RAP2C,
ANK3, NRP1, TOP1, SNAP91, DYRK2, TSHZ1, MKL2, LONRF2, ERG, NREP, CLCN3, PCDH10, DNAJB12, TMEM165, SPIN1, AL590483.1, PLOD2, ACACB, STK4, DUSP8, MATR3, KLHL3, RIMS2, CNOT6, ARID5B,
DAZAP1

Score weaker than -0.2, or not scored (91):
- ADD3 (adducin 3 (gamma))
- AGO3 (argonaute 3, RISC catalytic component)
- AGO4 (argonaute 4, RISC catalytic component)
- ARHGAP19 (Rho GTPase activating protein 19)
- ARHGAP44 (Rho GTPase activating protein 44)
- ARID2 (AT-rich interaction domain 2)
- ASB6 (ankyrin repeat and SOCS box containing 6)
- ATP2A2 (ATPase sarcoplasmic/endoplasmic reticulum Ca2+ transporting 2)
- BNIP3L (BCL2 interacting protein 3 like)
- CAMK2D (calcium/calmodulin dependent protein kinase II delta)
- CCDC171 (coiled-coil domain containing 171)
- CDH7 (cadherin 7)
- CDKN1B (cyclin dependent kinase inhibitor 1B)
- CELF2 (CUGBP Elav-like family member 2)
- CHD5 (chromodomain helicase DNA binding protein 5)
- CHL1 (cell adhesion molecule L1 like)
- DDI2 (DNA damage inducible 1 homolog 2)
- DLGAP4 (DLG associated protein 4)
- DLL1 (delta like canonical Notch ligand 1)
- DTNA (dystrobrevin alpha)
- DUSP16 (dual specificity phosphatase 16)
- EBF3 (EBF transcription factor 3)
- EML4 (EMAP like 4)
- ERC2 (ELKS/RAB6-interacting/CAST family member 2)
- EVX1 (even-skipped homeobox 1)
- EYA4 (EYA transcriptional coactivator and phosphatase 4)
- FAF1 (Fas associated factor 1)
- FAM168B (family with sequence similarity 168 member B)
- FREM2 (FRAS1 related extracellular matrix protein 2)
- GAD1 (glutamate decarboxylase 1)
- GFPT1 (glutamine--fructose-6-phosphate transaminase 1)
- GMPPB (GDP-mannose pyrophosphorylase B)
- HNF1B (HNF1 homeobox B)
- HNRNPA0 (heterogeneous nuclear ribonucleoprotein A0)
- IFFO2 (intermediate filament family orphan 2)
- INSIG1 (insulin induced gene 1)
- KAT6A (lysine acetyltransferase 6A)
- KAT6B (lysine acetyltransferase 6B)
- KIAA1239
- KIF2A (kinesin heavy chain member 2A)
- KLF6 (Kruppel like factor 6)
- KPNA3 (karyopherin subunit alpha 3)
- KPNA4 (karyopherin subunit alpha 4)
- LMBR1 (limb development membrane protein 1)
- LYRM2 (LYR motif containing 2)
- MAGI1 (membrane associated guanylate kinase, WW and PDZ domain containing 1)
- MAPK3 (mitogen-activated protein kinase 3)
- MBD5 (methyl-CpG binding domain protein 5)
- MCTP2 (multiple C2 and transmembrane domain containing 2)
- MED13 (mediator complex subunit 13)
- MEF2A (myocyte enhancer factor 2A)
- MEIS2 (Meis homeobox 2)
- MXI1 (MAX interactor 1, dimerization protein)
- NCOA1 (nuclear receptor coactivator 1)
- NEDD4L (NEDD4 like E3 ubiquitin protein ligase)
- NFAT5 (nuclear factor of activated T-cells 5)
- NLK (nemo like kinase)
- NRP2 (neuropilin 2)
- PCDH17 (protocadherin 17)
- PDE3A (phosphodiesterase 3A)
- PLAG1 (PLAG1 zinc finger)
- PLCL2 (phospholipase C like 2)
- PPP2R2D (protein phosphatase 2 regulatory subunit Bdelta)
- PRDM1 (PR/SET domain 1)
- PTPRF (protein tyrosine phosphatase, receptor type F)
- RALA (RAS like proto-oncogene A)
- RBM27 (RNA binding motif protein 27)
- RBM3 (RNA binding motif (RNP1, RRM) protein 3)
- REEP1 (receptor accessory protein 1)
- RER1 (retention in endoplasmic reticulum sorting receptor 1)
- RGP1 (RGP1 homolog, RAB6A GEF complex partner 1)
- RPS6KB1 (ribosomal protein S6 kinase B1)
- RSBN1L (round spermatid basic protein 1 like)
- SCML2 (Scm polycomb group protein like 2)
- SCN3A (sodium voltage-gated channel alpha subunit 3)
- SEMA6A (semaphorin 6A)
- SH3PXD2A (SH3 and PX domains 2A)
- SKIDA1 (SKI/DACH domain containing 1)
- SRRD (SRR1 domain containing)
- SRRM3 (serine/arginine repetitive matrix 3)
- TAOK1 (TAO kinase 1)
- TCERG1 (transcription elongation regulator 1)
- TENT5A (terminal nucleotidyltransferase 5A)
- TLL1 (tolloid like 1)
- TNKS (tankyrase)
- TSC22D2 (TSC22 domain family member 2)
- WAPL (WAPL cohesin release factor)
- ZBTB20 (zinc finger and BTB domain containing 20)
- ZBTB44 (zinc finger and BTB domain containing 44)
- ZCCHC14 (zinc finger CCHC-type containing 14)
- ZMYM3 (zinc finger MYM-type containing 3)
